Organism: Xenopus tropicalis

Inferred computationally, by protein orthology, from the curated human pathway; names of forms and residue numbers follow that pathway's proteins.

Steps, following the curated links (steps without a link are placed after those that make their inputs):

1. ATP1A:ATP1B:FXYD binds cardiac glycosides
Reaction: ATP1A:ATP1B:FXYD [plasma membrane] + cardiac glycosides [extracellular region] → ATP1A:ATP1B:FXYD:cardiac glycosides [plasma membrane]
Where:
  ATP1A:ATP1B:FXYD = complex of FXYDs, ATP1A, ATP1B
  FXYDs = any of FXYD1, FXYD6
  ATP1A = any of ATP1A1, ATP1A2, ATP1A3
  ATP1B = any of ATP1B1, ATP1B2, ATP1B3
  cardiac glycosides = any of ouabain, digoxin, digitoxin, acetyldigitoxin, deslanoside
  ouabain = ouabain [Guide to Pharmacology:4826]
  digoxin = digoxin [Guide to Pharmacology:4726]
  digitoxin = digitoxin [Guide to Pharmacology:6782]
  acetyldigitoxin = acetyldigitoxin [Guide to Pharmacology:6794]
  deslanoside = deslanoside [Guide to Pharmacology:6806]
  ATP1A:ATP1B:FXYD:cardiac glycosides = complex of ATP1A:ATP1B:FXYD, cardiac glycosides
References, PMID: 6328127, 20388710, 28645727, 25994790, 19751721

2. ATP1A:ATP1B:FXYD exchanges 3Na+ for 2K+
Reaction: H2O [cytosol] + 2 K+ [extracellular region] + ATP [cytosol] + 3 Na+ [cytosol] → ADP [cytosol] + 3 Na+ [extracellular region] + Pi [cytosol] + 2 K+ [cytosol]
Catalysed by: ATP1A:ATP1B:FXYD [plasma membrane], P-type sodium:potassium-exchanging transporter activity (EC 7.2.2.13)
Negative regulators: ATP1A:ATP1B:FXYD:cardiac glycosides [plasma membrane]
References, PMID: 15260953, 2430951, 8798450, 12953268, 16403837, 11062458, 15174025, 2559024, 2838329, 2477373, 17357072, 12119109, 8918259

3. KCNJ11:ABCC9 binds nicorandil
Reaction: KCNJ11:ABCC9 [plasma membrane] + nicorandil [extracellular region] → KCNJ11:ABCC9:nicorandil [plasma membrane]
Where:
  KCNJ11:ABCC9 = complex of Ghost homologue of ABCC9, kcnj21
  nicorandil = nicorandil [Guide to Pharmacology:2411]
  KCNJ11:ABCC9:nicorandil = complex of KCNJ11:ABCC9, nicorandil
References, PMID: 31831918, 10220561, 2150592

4. KCNJ11:ABCC9 transports K+ from extracellular region to cytosol
Reaction: K+ [extracellular region] → K+ [cytosol]
Catalysed by: KCNJ11:ABCC9 [plasma membrane], inward rectifier potassium channel activity
Positive regulators: KCNJ11:ABCC9:nicorandil [plasma membrane]
References, PMID: 9831708, 17855752

5. DMPK phosphorylates PLN
Reaction: PLN pentamer [sarcoplasmic reticulum membrane] + 5 ATP [cytosol] → 5 ADP [cytosol] + p-S16-PLN pentamer [sarcoplasmic reticulum membrane]
Catalysed by: DMPK dimer [sarcoplasmic reticulum membrane], protein serine/threonine kinase activity (EC 2.7.11.-)
Where:
  PLN pentamer = complex of 5 PLN
  p-S16-PLN pentamer = complex of 5 p-S16-PLN
  p-S16-PLN: with O-phospho-L-serine at 16
  DMPK dimer = complex of 2 DMPK (stk38)
References, PMID: 15598648, 10913253, 12832055, 22427649
Next: step 6

6. Sequestration of Ca2+ to intracellular stores
Reaction: 2 Ca2+ [cytosol] + 2 H+ [endoplasmic reticulum lumen] → 2 H+ [cytosol] + 2 Ca2+ [endoplasmic reticulum lumen]
Catalysed by: ATP2A1-3 [endoplasmic reticulum membrane], P-type calcium transporter activity (EC 7.2.2.10)
Positive regulators: p-S16-PLN pentamer [sarcoplasmic reticulum membrane] | SRI [sarcoplasmic reticulum membrane]
Negative regulators: PLN pentamer [sarcoplasmic reticulum membrane]
Where:
  ATP2A1-3 = any of ATP2A1, ATP2A3
References, PMID: 12167852, 7702581, 7929371, 2953725, 23362265, 2844796, 15754088

7. PMCA extrusion of Ca2+
Reaction: Ca2+ [cytosol] → Ca2+ [extracellular region]
Catalysed by: PMCAs [plasma membrane], P-type calcium transporter activity (EC 7.2.2.10)
Where:
  PMCAs = any of ATP2B1, ATP2B2, ATP2B3
References, PMID: 2844759, 6218823, 5961668, 15709690

8. SLC8A1,2,3 exchange 3Na+ for Ca2+
Reaction: 3 Na+ [extracellular region] + Ca2+ [cytosol] → Ca2+ [extracellular region] + 3 Na+ [cytosol]
Catalysed by: SLC8A1,2,3 [plasma membrane], calcium:sodium antiporter activity
Positive regulators: SRI [sarcoplasmic reticulum membrane]
Where:
  SLC8A1,2,3 = any of SLC8A1, SLC8A2, SLC8A3
References, PMID: 8021246, 20298697, 12406570, 1374913, 26421717

9. PRKACA phosphorylates TNNI3
Reaction: TNNI3 + 2 ATP → 2 ADP + phospho-tnni3
Location: cytosol
Catalysed by: PRKACA, cAMP-dependent protein kinase activity (EC 2.7.11.11)
Where:
  phospho-tnni3: with O-phospho-L-serine at 23, O-phospho-L-serine at 24
References, PMID: 22972900, 23610579, 2226863, 9346285

10. PRKACA phosphorylates PLN
Reaction: PLN pentamer [sarcoplasmic reticulum membrane] + 5 ATP [cytosol] → 5 ADP [cytosol] + p-S16-PLN pentamer [sarcoplasmic reticulum membrane]
Catalysed by: PRKACA [cytosol], cAMP-dependent protein kinase activity (EC 2.7.11.11)
References, PMID: 22707725, 21108950

11. Calcium Influx via TRPC1
Reaction: Ca2+ [extracellular region] → Ca2+ [cytosol]
Catalysed by: STIM1:TRPC1 [plasma membrane], monoatomic cation channel activity (active unit: TRPC1)
Where:
  STIM1:TRPC1 = complex of TRPC1, STIM1 Dimer
  STIM1 Dimer = complex of 2 STIM1
References, PMID: 18995841, 22210847, 17224452, 17486119
Follows, from another pathway: STIM1 Binds TRPC1

12. Transport of Ca++ from platelet dense tubular system to cytoplasm
Reaction: Ca2+ [platelet dense tubular network lumen] → Ca2+ [cytosol]
Catalysed by: IP3R tetramer:I(1,4,5)P3:4xCa2+ [platelet dense tubular network membrane], calcium channel activity
Where:
  IP3R tetramer:I(1,4,5)P3:4xCa2+ = complex of 4 I(1,4,5)P3, IP3R tetramer, 4 Ca2+
  I(1,4,5)P3 = 1D-myo-inositol 1,4,5-trisphosphate(6-)
  IP3R tetramer = complex of 4 IP3R subunits
  IP3R subunits = any of ITPR2, ITPR3, ITPR1
References, PMID: 1693919, 11413485, 17429043
Follows, from another pathway: Binding of IP3 to IP3 receptor
Leads on, in another pathway, to: Activation of conventional Protein Kinase C

Members (27): A0A803J9X5, atp1a1, atp1a2, atp1a3, atp1b1, atp1b2, atp1b3, atp2a1, atp2a3, atp2b1, atp2b2, atp2b3, fxyd1, fxyd6, itpr1, itpr2, itpr3, pln, prkaca, slc8a1, slc8a2, slc8a3, sri, stim1, stk38, tnni3, trpc1

Name of the pathway: Ion homeostasis
Reactome R-XTR-5578775; GO: regulation of cardiac conduction (GO:1903779)

Part of: Cardiac conduction

References, PMID: 26140724, 17017901